Organism: Zea mays HP301
Source: MaizeGDB_E2P2_HP301 E2P2 pathway table (computationally predicted pathway/genome database)

Reaction steps:
1. dTTP + α-D-glucopyranose 1-phosphate + H+ => dTDP-α-D-glucose + diphosphate (EC 2.7.7.24)
   no enzyme is linked to this step in the database
2. dTDP-α-D-glucose => H2O + dTDP-4-dehydro-6-deoxy-α-D-glucopyranose (EC 4.2.1.46)
   enzyme: dTDP-glucose 4,6-dehydratase, encoded by Zm00027ab266640
3. H+ + dTDP-4-dehydro-6-deoxy-α-D-glucopyranose + NADPH => dTDP-β-L-rhamnose + NADP+
   no enzyme is linked to this step in the database

Genes (1): Zm00027ab266640

This is the pathway dTDP-L-rhamnose biosynthesis II

Identifier: PWY-3221
Pathway class: dTDP-L-Rhamnose-Biosynthesis
Evidence in the reference record: computational, experimental
References: PMID 15020741, 11554483

Summary (from the reference record of this pathway):
General Information: L-Rhamnose is a component of the plant cell wall pectic polysaccharides rhamnogalacturonan I and rhamnogalacturonan II and is also present in diverse secondary metabolites incliding anthocyanins, flavonoids and triterpenoids. Rhamnosyl transferases have been shown to utilize UDP-β-L-rhamnose as the donor substrate [PMID 1939145, 15020741], although in mung bean (Vigna radiata), both dTDP-β-L-Rhamnose and UDP-β-L-rhamnose were reported to act as sugar donors for the rhamnosylation of flavonoids [PMID 13864832]. In general UDP-D-glucose is used in plants rather than dTDP-D-glucose as a precursor in the de novo synthesis of L-rhamnose. Pathway Characteristics: Compared to the bacterial biosynthesis pathway of dTDP-L-rhamnose from dTDP-D-glucose which involves three enzymes (dehydratase, epimerase and reductase, see dTDP-L-rhamnose biosynthesis I in MetaCyc), its plant homologue only has two steps, the latter two enzymatic activities (epimerase and reductase) being performed by one unique enzyme, NRS/ER [PMID 15020741]. To date the existence of a dTDP-D-glucose-4,6-dehydratase has not been experimentally proven in plants.
